# Ether lipid metabolism - Drosophila mojavensis
KEGG pathway dmo00565
Organism: Drosophila mojavensis (Eukaryotes > Animals > Insects > Diptera)
The steps and any description are KEGG's general ones. This genome's genes are matched to them by orthology.
Class: Metabolism > Lipid metabolism

[Reactions]
2-Acyl-1-alkyl-sn-glycero-3-phosphate => 1-Alkyl-2-acylglycerol. 2-Acyl-1-alkyl-sn-glycero-3-phosphate + H2O <=> 1-Alkyl-2-acylglycerol + Orthophosphate (R04162, EC 3.1.3.4). Catalysed by phospholipid phosphatase: Dmoj_GI11380, Dmoj_GI11381, Dmoj_GI11383, Dmoj_GI11384, Dmoj_GI13921, Dmoj_GI19743, Dmoj_GI19768.

[Other genes on the map]
Dmoj_GI20890: uncharacterized protein, isoform
